Organism: Pedobacter jejuensis. Proteins placed by automatic annotation (unreviewed entries).

Sub-pathway: phosphatidylethanolamine from CDP-diacylglycerol
Step 2 of 2: phosphatidylserine decarboxylase (EC 4.1.1.65). Genes: psd (D7004_17110, A0A3N0BP44)
  a 1,2-diacyl-sn-glycero-3-phospho-L-serine + H(+) = a 1,2-diacyl-sn-glycero-3-phosphoethanolamine + CO2 [RHEA:20828]

Pathway: phosphatidylethanolamine biosynthesis (phospholipid metabolism) in Pedobacter jejuensis.
